# Pentose and glucuronate interconversions - Pandoraea sp. NE5
KEGG pathway pann00040
Organism: Pandoraea sp. NE5 (Prokaryotes > Bacteria > Betaproteobacteria > Pandoraea)
Projected from a reference pathway through KEGG orthologs, so not all of it need apply to this organism.
Class: Metabolism > Carbohydrate metabolism

Reactions:
* UDP-glucose <=> UDP-glucuronate. UDP-glucose + H2O + 2 NAD+ <=> UDP-glucuronate + 2 NADH + 2 H+ (R00286, EC 1.1.1.22). Catalysed by UDPglucose 6-dehydrogenase: udg (PanNE5_02370).
* D-Glucose 1-phosphate => UDP-glucose. UTP + D-Glucose 1-phosphate <=> Diphosphate + UDP-glucose (R00289, EC 2.7.7.9). Catalysed by UTP--glucose-1-phosphate uridylyltransferase: galU (PanNE5_30120).
* 2,5-Dioxopentanoate => 2-Oxoglutarate. 2,5-Dioxopentanoate + NADP+ + H2O <=> 2-Oxoglutarate + NADPH + H+ (R00264, EC 1.2.1.26). Catalysed by 2,5-dioxopentanoate dehydrogenase: PanNE5_22860.
* 2,5-Dioxopentanoate => 2-Oxoglutarate. 2,5-Dioxopentanoate + NAD+ + H2O <=> 2-Oxoglutarate + NADH + H+ (R11768, EC 1.2.1.-). Catalysed by alpha-ketoglutaric semialdehyde dehydrogenase: PanNE5_15800.
* D-Ribulose 5-phosphate <=> D-Xylulose 5-phosphate (R01529, EC 5.1.3.1). Catalysed by ribulose-phosphate 3-epimerase: rpe (PanNE5_19510).
